Lysine degradation in Prevotella sp. 109 & CAG:255 (metagenomic species pangenome msp_0067)
Subsystem of Gut microbiome atlas model msp_0067, a genome-scale metabolic model of Prevotella sp. 109 & CAG:255 (metagenomic species pangenome msp_0067). It holds 5 reactions.
The model file names no subsystems; reactions are grouped by the subsystem or pathway that their identifiers have in BiGG, VMH, KEGG or MetaCyc, so a group may be only a fragment of its pathway.

reaction | equation | compartment | EC | gene rule | PMID
rxn00321: L-Lysine 2,3-aminomutase | L-Lysine <=> L-beta-Lysine | cytosol | 5.4.3.2 | - | -
rxn00322: L-Lysine carboxy-lyase | L-Lysine + H+ => CO2 + Cadaverine | cytosol | 4.1.1.18 | - | -
rxn00994: Butanoyl-CoA:acetoacetate CoA-transferase | Butyryl-CoA + Acetoacetate <=> Butyrate + Acetoacetyl-CoA | cytosol | 2.8.3.9 | - | -
rxn02350: 4-Trimethylammoniobutanal:NAD+ 1-oxidoreductase | H2O + NAD + 4-Trimethylammoniobutanal => NADH + 2 H+ + gamma-butyrobetaine | cytosol | 1.2.1.3, 1.2.1.47 | - | -
rxn02351: 5,10-Methylenetetrahydrofolate:glycine hydroxymethyltransferase | Glycine + 4-Trimethylammoniobutanal <=> 3-Hydroxy-N6,N6,N6-trimethyl-L-lysine | cytosol | 2.1.2.1, 4.1.2.- | - | -